Transferases: acyltransferases (EC 2.3) in the metabolic network seed_Seed100226_1 of Streptomyces coelicolor (strain ATCC BAA-471 / A3(2) / M145)

- glutathione gamma-glutamylaminopeptidase (rxn00350): L-cysteinylglycine + L-glutamate <=> glutathione + H2O [cytoplasm]. Genes: peg.5892 or peg.6345 or peg.6382. EC 2.3.2.2, 3.4.19.13
- (5-Glutamyl)-peptide:amino-acid 5-glutamyltransferase (rxn02791): 3-cyano-L-alanine + H(+) + L-glutamate <=> gamma-glutamyl-beta-cyanoalanine + H2O [cytoplasm]. Genes: peg.5892 or peg.6345 or peg.6382. EC 2.3.2.2
- gamma-glutamyltranspeptidase family protein (rxn02792): 3-cyano-L-alanine + H(+) + L-glutamate => gamma-glutamyl-beta-aminopropiononitrile + CO2 + H2O [cytoplasm]. Genes: peg.5892 or peg.6345 or peg.6382. EC 2.3.2.2
- 2-methylbutanoyl-CoA:[acyl-carrier-protein] transferase (rxn05358): CoA + 2-methylbutyryl-ACP <=> (2S)-2-methylbutanoyl-CoA + ACP [cytoplasm]. Genes: peg.2352. EC 2.3.1.0
- 4-methyl-3-oxo-hexanoyl-ACP:malonyl-[acyl-carrier-protein] C-acyltransferase (decarboxylating) (rxn05359): Malonyl-acyl-carrierprotein- + 2-methylbutyryl-ACP => 4-methyl-3-oxo-hexanoyl-ACP + CO2 + ACP [cytoplasm]. Genes: peg.2355 or peg.3208 or peg.519 or (peg.5835 and peg.5837). EC 2.3.1.0
- 4-methyl-hexanoyl-ACP:malonyl-[acyl-carrier-protein] C-acyltransferase (decarboxylating) (rxn05363): Malonyl-acyl-carrierprotein- + 4-methyl-hexanoyl-ACP => 6-methyl-3-oxo-octanoyl-ACP + CO2 + ACP [cytoplasm]. Genes: peg.2355 or peg.3208 or peg.519 or (peg.5835 and peg.5837). EC 2.3.1.0
- 6-methyl-octanoyl-ACP:malonyl-[acyl-carrier-protein] C-acyltransferase (decarboxylating) (rxn05367): Malonyl-acyl-carrierprotein- + 6-methyl-octanoyl-ACP => 8-methyl-3-oxo-decanoyl-ACP + CO2 + ACP [cytoplasm]. Genes: peg.2355 or peg.3208 or peg.519 or (peg.5835 and peg.5837). EC 2.3.1.0
- 8-methyl-decanoyl-ACP:malonyl-[acyl-carrier-protein] C-acyltransferase (decarboxylating) (rxn05371): Malonyl-acyl-carrierprotein- + 8-methyl-decanoyl-ACP => CO2 + ACP + 10-methyl-3-oxo-dodecanoyl-ACP [cytoplasm]. Genes: peg.2355 or peg.3208 or peg.519 or (peg.5835 and peg.5837). EC 2.3.1.0
- 10-methyl-dodecanoyl-ACP:malonyl-[acyl-carrier-protein] C-acyltransferase (decarboxylating) (rxn05375): Malonyl-acyl-carrierprotein- + 10-methyl-dodecanoyl-ACP => CO2 + ACP + 12-methyl-3-oxo-tetra-decanoyl-ACP [cytoplasm]. Genes: peg.2355 or peg.3208 or peg.519 or (peg.5835 and peg.5837). EC 2.3.1.0
- 12-methyl-tetra-decanoyl-ACP:malonyl-[acyl-carrier-protein] C-acyltransferase (decarboxylating) (rxn05379): 12-methyl-tetra-decanoyl-ACP + Malonyl-acyl-carrierprotein- => CO2 + ACP + 14-methyl-3-oxo-hexa-decanoyl-ACP [cytoplasm]. Genes: peg.2355 or peg.3208 or peg.519 or (peg.5835 and peg.5837). EC 2.3.1.0
- 3-methylbutanoyl-CoA:[acyl-carrier-protein] transferase (rxn05383): 3-methylbutanoyl-CoA + ACP <=> isovaleryl-ACP + CoA [cytoplasm]. Genes: peg.2352. EC 2.3.1.0
- 3-methylbutanoyl-ACP:malonyl-[acyl-carrier-protein] C-acyltransferase (decarboxylating) (rxn05384): isovaleryl-ACP + Malonyl-acyl-carrierprotein- => 5-methyl-3-oxo-hexanoyl-ACP + CO2 + ACP [cytoplasm]. Genes: peg.2355 or peg.3208 or peg.519 or (peg.5835 and peg.5837). EC 2.3.1.0
- 5-methyl-hexanoyl-ACP:malonyl-[acyl-carrier-protein] C-acyltransferase (decarboxylating) (rxn05388): Malonyl-acyl-carrierprotein- + 5-methyl-hexanoyl-ACP => 7-methyl-3-oxo-octanoyl-ACP + CO2 + ACP [cytoplasm]. Genes: peg.2355 or peg.3208 or peg.519 or (peg.5835 and peg.5837). EC 2.3.1.0
- 7-methyl-octanoyl-ACP:malonyl-[acyl-carrier-protein] C-acyltransferase (decarboxylating) (rxn05392): Malonyl-acyl-carrierprotein- + 7-methyl-octanoyl-ACP => 9-methyl-3-oxo-decanoyl-ACP + CO2 + ACP [cytoplasm]. Genes: peg.2355 or peg.3208 or peg.519 or (peg.5835 and peg.5837). EC 2.3.1.0
- 9-methyl-decanoyl-ACP:malonyl-[acyl-carrier-protein] C-acyltransferase (decarboxylating) (rxn05396): Malonyl-acyl-carrierprotein- + 9-methyl-decanoyl-ACP => CO2 + ACP + 11-methyl-3-oxo-dodecanoyl-ACP [cytoplasm]. Genes: peg.2355 or peg.3208 or peg.519 or (peg.5835 and peg.5837). EC 2.3.1.0
- 11-methyl-dodecanoyl-ACP:malonyl-[acyl-carrier-protein] C-acyltransferase (decarboxylating) (rxn05400): Malonyl-acyl-carrierprotein- + 11-methyl-dodecanoyl-ACP => CO2 + ACP + 13-methyl-3-oxo-tetra-decanoyl-ACP [cytoplasm]. Genes: peg.2355 or peg.3208 or peg.519 or (peg.5835 and peg.5837). EC 2.3.1.0
- 13-methyl-tetra-decanoyl-ACP:malonyl-[acyl-carrier-protein] C-acyltransferase (decarboxylating) (rxn05404): 13-methyl-tetra-decanoyl-ACP + Malonyl-acyl-carrierprotein- => CO2 + ACP + 15-methyl-3-oxo-hexa-decanoyl-ACP [cytoplasm]. Genes: peg.2355 or peg.3208 or peg.519 or (peg.5835 and peg.5837). EC 2.3.1.0
- 2-methylpropionyl-CoA:[acyl-carrier-protein] transferase (rxn05408): 2-methylpropanoyl-CoA + ACP <=> isobutyryl-ACP + CoA [cytoplasm]. Genes: peg.2352. EC 2.3.1.0
- 2-methylpropionyl-ACP:malonyl-[acyl-carrier-protein] C-acyltransferase (decarboxylating) (rxn05409): isobutyryl-ACP + Malonyl-acyl-carrierprotein- => 4-methyl-3-oxo-pentanoyl-ACP + CO2 + ACP [cytoplasm]. Genes: peg.2355 or peg.3208 or peg.519 or (peg.5835 and peg.5837). EC 2.3.1.0
- 4-methyl-pentanoyl-ACP:malonyl-[acyl-carrier-protein] C-acyltransferase (decarboxylating) (rxn05413): Malonyl-acyl-carrierprotein- + 4-methyl-pentanoyl-ACP => 6-methyl-3-oxo-heptanoyl-ACP + CO2 + ACP [cytoplasm]. Genes: peg.2355 or peg.3208 or peg.519 or (peg.5835 and peg.5837). EC 2.3.1.0
- 6-methyl-heptanoyl-ACP:malonyl-[acyl-carrier-protein] C-acyltransferase (decarboxylating) (rxn05417): Malonyl-acyl-carrierprotein- + 6-methyl-heptanoyl-ACP => 8-methyl-3-oxo-nonanoyl-ACP + CO2 + ACP [cytoplasm]. Genes: peg.2355 or peg.3208 or peg.519 or (peg.5835 and peg.5837). EC 2.3.1.0
- 8-methyl-nonanoyl-ACP:malonyl-[acyl-carrier-protein] C-acyltransferase (decarboxylating) (rxn05421): Malonyl-acyl-carrierprotein- + 8-methyl-nonanoyl-ACP => CO2 + ACP + 10-methyl-3-oxo-undecanoyl-ACP [cytoplasm]. Genes: peg.2355 or peg.3208 or peg.519 or (peg.5835 and peg.5837). EC 2.3.1.0
- 10-methyl-undecanoyl-ACP:malonyl-[acyl-carrier-protein] C-acyltransferase (decarboxylating) (rxn05425): Malonyl-acyl-carrierprotein- + 10-methyl-undecanoyl-ACP => CO2 + ACP + 12-methyl-3-oxo-tridecanoyl-ACP [cytoplasm]. Genes: peg.2355 or peg.3208 or peg.519 or (peg.5835 and peg.5837). EC 2.3.1.0
- 12-methyl-tridecanoyl-ACP:malonyl-[acyl-carrier-protein] C-acyltransferase (decarboxylating) (rxn05429): 12-methyl-tridecanoyl-ACP + Malonyl-acyl-carrierprotein- => CO2 + ACP + 14-methyl-3-oxo-pentadecanoyl-ACP [cytoplasm]. Genes: peg.2355 or peg.3208 or peg.519 or (peg.5835 and peg.5837). EC 2.3.1.0
- 12-methyl-tetra-decanoyl-ACP:[acyl-carrier-protein] transferase (rxn05451): CoA + 12-methyl-tetra-decanoyl-ACP <=> fa4coa + ACP [cytoplasm]. Genes: peg.2352. EC 2.3.1.0
- 14-methyl-hexa-decanoyl-ACP:[acyl-carrier-protein] transferase (rxn05452): CoA + 14-methyl-hexa-decanoyl-ACP <=> fa12coa + ACP [cytoplasm]. Genes: peg.2352. EC 2.3.1.0
- 13-methyl-tetra-decanoyl-ACP:[acyl-carrier-protein] transferase (rxn05453): CoA + 13-methyl-tetra-decanoyl-ACP <=> fa3coa + ACP [cytoplasm]. Genes: peg.2352. EC 2.3.1.0
- 15-methyl-hexa-decanoyl-ACP:[acyl-carrier-protein] transferase (rxn05454): CoA + 15-methyl-hexa-decanoyl-ACP <=> fa11coa + ACP [cytoplasm]. Genes: peg.2352. EC 2.3.1.0
- 12-methyl-tridecanoyl-ACP:[acyl-carrier-protein] transferase (rxn05455): CoA + 12-methyl-tridecanoyl-ACP <=> fa1coa + ACP [cytoplasm]. Genes: peg.2352. EC 2.3.1.0
- 14-methyl-pentadecanoyl-ACP:[acyl-carrier-protein] transferase (rxn05456): CoA + 14-methyl-pentadecanoyl-ACP <=> fa6coa + ACP [cytoplasm]. Genes: peg.2352. EC 2.3.1.0
- stearyl-ACP:[acyl-carrier-protein] transferase (rxn05459): octadecanoyl-CoA + ACP <=> CoA + Octodecanoyl-ACP [cytoplasm]. Genes: peg.2352. EC 2.3.1.3
- 3-Oxooctodecanoyl-ACP:malonyl-[acyl-carrier-protein] C-acyltransferase (decarboxylating) (rxn05460): palmitoyl-[acyl-carrier protein] + Malonyl-acyl-carrierprotein- => 3-Oxooctodecanoyl-ACP + CO2 + ACP [cytoplasm]. Genes: peg.2355 or peg.3208 or peg.519 or (peg.5835 and peg.5837). EC 2.3.1.0
- (S)-2-methylbutanoyl-CoA:enzyme N6-(dihydrolipoyl)lysine S-(2-methylbutanoyl)transferase (rxn06335): CoA + [Dihydrolipoyllysine-residue (2-methylpropanoyl)transferase] S-(2-methylbutanoyl)dihydrolipoyllysine <=> (R)-dihydrolipoamide + (2S)-2-methylbutanoyl-CoA [cytoplasm]. Genes: peg.3786 or peg.2146 or peg.3772. EC 2.3.1.168
- 1-tetradecanoyl-sn-glycerol 3-phosphate O-acyltransferase (n-C12:0) (rxn08083): 1-dodecanoyl-sn-glycerol 3-phosphate + Dodecanoyl-ACP => ACP + 1,2-didodecanoyl-sn-glycerol 3-phosphate [cytoplasm]. Genes: peg.1052 or peg.1195 or peg.1533 or peg.2088 or peg.5511. EC 2.3.1.51
- 1-tetradec-7-enoyl-sn-glycerol 3-phosphate O-acyltransferase (n-C14:1) (rxn08085): (Z)-tetradec-7-enoyl-[acyl-carrier protein] + 1-(7Z-tetradecenoyl)-sn-glycero-3-phosphate(2-) => ACP + 1,2-ditetradec-7-enoyl-sn-glycerol 3-phosphate [cytoplasm]. Genes: peg.1052 or peg.1195 or peg.1533 or peg.2088 or peg.5511. EC 2.3.1.51
- 1-hexadecanoyl-sn-glycerol 3-phosphate O-acyltransferase (n-C16:0) (rxn08086): O-(S-hexadecanoylpantetheine-4'-phosphoryl)-L-serine residue + 1-hexadecanoyl-sn-glycerol 3-phosphate => 1,2-dihexadecanoyl-sn-glycerol 3-phosphate + ACP [cytoplasm]. Genes: peg.1052 or peg.1195 or peg.1533 or peg.2088 or peg.5511. EC 2.3.1.51
- 1-hexadec-7-enoyl-sn-glycerol 3-phosphate O-acyltransferase (n-C16:1) (rxn08087): Hexadecenoyl-ACP + 1-hexadec-9-enoyl-sn-glycerol 3-phosphate => ACP + 1,2-dihexadec-9-enoyl-sn-glycerol 3-phosphate [cytoplasm]. Genes: peg.1052 or peg.1195 or peg.1533 or peg.2088 or peg.5511. EC 2.3.1.51
- 1-octadecanoyl-sn-glycerol 3-phosphate O-acyltransferase (n-C18:0) (rxn08088): Octadecanoyl-ACP + 1-octadecanoyl-sn-glycero-3-phosphate => 1,2-dioctadecanoyl-sn-glycerol 3-phosphate + ACP [cytoplasm]. Genes: peg.1052 or peg.1195 or peg.1533 or peg.2088 or peg.5511. EC 2.3.1.51
- 1-octadec-7-enoyl-sn-glycerol 3-phosphate O-acyltransferase (n-C18:1) (rxn08089): Oleoyl-[acyl-carrier protein] + 1-octadec-11-enoyl-sn-glycerol 3-phosphate => ACP + 1,2-dioctadec-11-enoyl-sn-glycerol 3-phosphate [cytoplasm]. Genes: peg.1052 or peg.1195 or peg.1533 or peg.2088 or peg.5511. EC 2.3.1.51
- isoheptadecanoyl-glycerol-3-phosphate O-acyltransferase (rxn10205): sn-glycerol 3-phosphate + fa11coa => CoA + 1-isoheptadecanoyl-sn-glycerol 3-phosphate [cytoplasm]. EC 2.3.1.15
- anteisoheptadecanoyl-glycerol-3-phosphate O-acyltransferase (rxn10206): sn-glycerol 3-phosphate + fa12coa => CoA + 1-anteisoheptadecanoyl-sn-glycerol 3-phosphate [cytoplasm]. EC 2.3.1.15
- palmitoyl-1-acylglycerol-3-phosphate O-acyltransferase (rxn10211): hexadecanoyl-CoA + 1-hexadecanoyl-sn-glycerol 3-phosphate => CoA + 1,2-dihexadecanoyl-sn-glycerol 3-phosphate [cytoplasm]. Genes: peg.1052 or peg.1195 or peg.1533 or peg.2088 or peg.5511. EC 2.3.1.51
- stearoyl-1-acylglycerol-3-phosphate O-acyltransferase (rxn10213): octadecanoyl-CoA + 1-octadecanoyl-sn-glycero-3-phosphate => CoA + 1,2-dioctadecanoyl-sn-glycerol 3-phosphate [cytoplasm]. Genes: peg.1052 or peg.1195 or peg.1533 or peg.2088 or peg.5511. EC 2.3.1.51
- isoheptadecanoyl-1-acylglycerol-3-phosphate O-acyltransferase (rxn10214): fa11coa + 1-isoheptadecanoyl-sn-glycerol 3-phosphate => CoA + 1,2-diisoheptadecanoyl-sn-glycerol 3-phosphate [cytoplasm]. Genes: peg.1052 or peg.1195 or peg.1533 or peg.2088 or peg.5511. EC 2.3.1.51
- anteisoheptadecanoyl-1-acylglycerol-3-phosphate O-acyltransferase (rxn10215): fa12coa + 1-anteisoheptadecanoyl-sn-glycerol 3-phosphate => CoA + 1,2-dianteisoheptadecanoyl-sn-glycerol 3-phosphate [cytoplasm]. Genes: peg.1052 or peg.1195 or peg.1533 or peg.2088 or peg.5511. EC 2.3.1.51
- isotetradecanoyl-1-acylglycerol-3-phosphate O-acyltransferase (rxn10216): fa1coa + 1-isotetradecanoyl-sn-glycerol 3-phosphate => CoA + 1,2-diisotetradecanoyl-sn-glycerol 3-phosphate [cytoplasm]. Genes: peg.1052 or peg.1195 or peg.1533 or peg.2088 or peg.5511. EC 2.3.1.51
- isopentadecanoyl-1-acylglycerol-3-phosphate O-acyltransferase (rxn10217): fa3coa + 1-isopentadecanoyl-sn-glycerol 3-phosphate => CoA + 1,2-diisopentadecanoyl-sn-glycerol 3-phosphate [cytoplasm]. Genes: peg.1052 or peg.1195 or peg.1533 or peg.2088 or peg.5511. EC 2.3.1.51
- anteisopentadecanoyl-1-acylglycerol-3-phosphate O-acyltransferase (rxn10218): fa4coa + 1-anteisopentadecanoyl-sn-glycerol 3-phosphate => CoA + 1,2-dianteisopentadecanoyl-sn-glycerol 3-phosphate [cytoplasm]. Genes: peg.1052 or peg.1195 or peg.1533 or peg.2088 or peg.5511. EC 2.3.1.51
- isohexadecanoyl-1-acylglycerol-3-phosphate O-acyltransferase (rxn10219): fa6coa + 1-isohexadecanoyl-sn-glycerol 3-phosphate => CoA + 1,2-diisohexadecanoyl-sn-glycerol 3-phosphate [cytoplasm]. Genes: peg.1052 or peg.1195 or peg.1533 or peg.2088 or peg.5511. EC 2.3.1.51
- Acyl-[acyl-carrier-protein]:malonyl-[acyl-carrier-protein] C-acyltransferase (decarboxylating) (rxn05347): Acetyl-ACP + Malonyl-acyl-carrierprotein- => CO2 + acetoacetyl-[acp] + ACP [cytoplasm]. Genes: peg.2355 or peg.3208 or peg.519 or (peg.5835 and peg.5837). EC 2.3.1.179, 2.3.1.180, 2.3.1.41, 2.3.1.85
- Malonyl-CoA:[acyl-carrier-protein] S-malonyltransferase (rxn05465): malonyl-CoA + ACP <=> CoA + Malonyl-acyl-carrierprotein- [cytoplasm]. Genes: peg.2352. EC 2.3.1.39, 2.3.1.85, 2.3.1.86
- dodecanoyl-[acyl-carrier-protein]:malonyl-[acyl-carrier-protein] C-acyltransferase (decarboxylating) (rxn05345): Dodecanoyl-ACP + Malonyl-acyl-carrierprotein- => CO2 + 3-oxotetradecanoyl-acp + ACP [cytoplasm]. Genes: peg.2355 or peg.3208 or peg.519 or (peg.5835 and peg.5837). EC 2.3.1.179, 2.3.1.180, 2.3.1.41, 2.3.1.85
- butyryl-[acyl-carrier protein]:malonyl-[acyl-carrier-protein] C-acyltransferase (decarboxylating) (rxn05346): Butyryl-ACP + Malonyl-acyl-carrierprotein- => CO2 + 3-Oxohexanoyl-[acp] + ACP [cytoplasm]. Genes: peg.2355 or peg.3208 or peg.519 or (peg.5835 and peg.5837). EC 2.3.1.179, 2.3.1.180, 2.3.1.41, 2.3.1.85
- hexanoyl-[acyl-carrier protein]:malonyl-[acyl-carrier-protein] C-acyltransferase (decarboxylating) (rxn05350): Hexanoyl-ACP + Malonyl-acyl-carrierprotein- => CO2 + 3-oxooctanoyl-acp + ACP [cytoplasm]. Genes: peg.2355 or peg.3208 or peg.519 or (peg.5835 and peg.5837). EC 2.3.1.179, 2.3.1.180, 2.3.1.41, 2.3.1.85
- Octanoyl-[acyl-carrier protein]:malonyl-[acyl-carrier-protein] C-acyltransferase (decarboxylating) (rxn05343): Octanoyl-ACP + Malonyl-acyl-carrierprotein- => CO2 + 3-oxodecanoyl-acp + ACP [cytoplasm]. Genes: peg.2355 or peg.3208 or peg.519 or (peg.5835 and peg.5837). EC 2.3.1.179, 2.3.1.180, 2.3.1.41, 2.3.1.85
- Decanoyl-[acyl-carrier protein]:malonyl-[acyl-carrier-protein] C-acyltransferase (decarboxylating) (rxn05348): Decanoyl-ACP + Malonyl-acyl-carrierprotein- => CO2 + 3-oxododecanoyl-acp + ACP [cytoplasm]. Genes: peg.2355 or peg.3208 or peg.519 or (peg.5835 and peg.5837). EC 2.3.1.179, 2.3.1.180, 2.3.1.41, 2.3.1.85
- Tetradecanoyl-[acyl-carrier protein]:malonyl-[acyl-carrier-protein] C-acyltransferase (decarboxylating) (rxn05344): myristoyl-[acyl-carrier protein] + Malonyl-acyl-carrierprotein- => CO2 + 3-oxohexadecanoyl-acp + ACP [cytoplasm]. Genes: peg.2355 or peg.3208 or peg.519 or (peg.5835 and peg.5837). EC 2.3.1.179, 2.3.1.180, 2.3.1.41, 2.3.1.85
- acetyl-CoA:acetoin O-acetyltransferase (rxn09953): acetyl-CoA + NADH + H(+) + acetaldehyde <=> ACTN + CoA + NAD(+) [cytoplasm]. Genes: peg.1235 and peg.1236 and peg.1237. EC 2.3.1.190
- myristoyl-1-acylglycerol-3-phosphate O-acyltransferase (rxn10212): tetradecanoyl-CoA + 1-tetradecanoyl-sn-glycerol 3-phosphate => CoA + 1,2-ditetradecanoyl-sn-glycerol 3-phosphate [cytoplasm]. Genes: peg.1052 or peg.1195 or peg.1533 or peg.2088 or peg.5511. EC 2.3.1.51
- 1-tetradecanoyl-sn-glycerol 3-phosphate O-acyltransferase (n-C14:0) (rxn08084): 1-tetradecanoyl-sn-glycerol 3-phosphate + myristoyl-[acyl-carrier protein] => 1,2-ditetradecanoyl-sn-glycerol 3-phosphate + ACP [cytoplasm]. Genes: peg.1052 or peg.1195 or peg.1533 or peg.2088 or peg.5511. EC 2.3.1.51
- (3R)-3-Hydroxydecanoyl-[acyl-carrier-protein]:NADP+ oxidoreductase (rxn05338): NADP(+) + (R)-3-Hydroxydecanoyl-[acyl-carrier protein] <=> NADPH + 3-oxodecanoyl-acp [cytoplasm]. Genes: peg.1313 or peg.1782 or peg.4456. EC 2.3.1.85, 2.3.1.86, 1.1.1.100
- (3R)-3-Hydroxydodecanoyl-[acyl-carrier-protein]:NADP+ oxidoreductase (rxn05340): NADP(+) + D-3-Hydroxydodecanoyl-[acp] <=> NADPH + 3-oxododecanoyl-acp [cytoplasm]. Genes: peg.1313 or peg.1782 or peg.4456. EC 2.3.1.85, 2.3.1.86, 1.1.1.100
- (3R)-3-Hydroxytetradecanoyl-[acyl-carrier-protein]:NADP+ oxidoreductase (rxn05342): NADP(+) + (3R)-3-Hydroxytetradecanoyl-[acyl-carrier protein] <=> NADPH + 3-oxotetradecanoyl-acp [cytoplasm]. Genes: peg.1313 or peg.1782 or peg.4456. EC 2.3.1.85, 2.3.1.86, 1.1.1.100
- (3R)-3-Hydroxypalmitoyl-[acyl-carrier-protein]:NADP+ oxidoreductase (rxn05336): NADP(+) + (3R)-3-Hydroxypalmitoyl-[acyl-carrier protein] <=> NADPH + 3-oxohexadecanoyl-acp [cytoplasm]. Genes: peg.1313 or peg.1782 or peg.4456. EC 2.3.1.85, 2.3.1.86, 1.1.1.100
- (3R)-3-Hydroxybutanoyl-[acyl-carrier protein]:NADP+ oxidoreductase (rxn05339): NADP(+) + (3R)-3-Hydroxybutanoyl-[acyl-carrier protein] <=> NADPH + acetoacetyl-[acp] [cytoplasm]. Genes: peg.1313 or peg.1782 or peg.4456. EC 2.3.1.85, 2.3.1.86, 1.1.1.100
- (3R)-3-Hydroxyhexanoyl-[acyl-carrier-protein]:NADP+ oxidoreductase (rxn05337): NADP(+) + D-3-Hydroxyhexanoyl-[acp] <=> NADPH + 3-Oxohexanoyl-[acp] [cytoplasm]. Genes: peg.1313 or peg.1782 or peg.4456. EC 2.3.1.85, 2.3.1.86, 1.1.1.100
- (3R)-3-Hydroxyoctanoyl-[acyl-carrier-protein]:NADP+ oxidoreductase (rxn05341): NADP(+) + (3R)-3-Hydroxyoctanoyl-[acyl-carrier protein] <=> NADPH + 3-oxooctanoyl-acp [cytoplasm]. Genes: peg.1313 or peg.1782 or peg.4456. EC 2.3.1.85, 2.3.1.86, 1.1.1.100
- butanoyl-CoA:acetyl-CoA C-butanoyltransferase (rxn00874): acetyl-CoA + butanoyl-CoA <=> 3-oxohexanoyl-CoA + CoA [cytoplasm]. Genes: peg.3041 or peg.5351 or peg.1291 or peg.4457 or peg.6638 or peg.6668 or peg.6725 or peg.6902. EC 2.3.1.16, 2.3.1.9
- acetyl-CoA:[acyl-carrier-protein] S-acetyltransferase (rxn05349): acetyl-CoA + ACP <=> CoA + Acetyl-ACP [cytoplasm]. Genes: peg.2355 or peg.3208 or peg.519 or (peg.5835 and peg.5837). EC 2.3.1.179, 2.3.1.180, 2.3.1.38, 2.3.1.85
- succinyl-CoA:enzyme N6-(dihydrolipoyl)lysine S-succinyltransferase (rxn01872): succinyl-CoA + (R)-dihydrolipoamide <=> CoA + S-succinyl-dihydrolipoamide [cytoplasm]. Genes: peg.5236. EC 2.3.1.61
- 2-methylpropanoyl-CoA:enzyme N6-(dihydrolipoyl)lysine S-(2-methylpropanoyl)transferase (rxn01925): 2-methylpropanoyl-CoA + (R)-dihydrolipoamide <=> CoA + S-(2-methylpropanoyl)-dihydrolipoamide [cytoplasm]. Genes: peg.3786 or peg.2146 or peg.3772. EC 2.3.1.168
- 3-methylbutanoyl-CoA:enzyme N6-(dihydrolipoyl)lysine S-(3-methylbutanoyl)transferase (rxn06586): 3-methylbutanoyl-CoA + (R)-dihydrolipoamide <=> CoA + [Dihydrolipoyllysine-residue (2-methylpropanoyl)transferase] S-(3-methylbutanoyl)dihydrolipoyllysine [cytoplasm]. Genes: peg.3786 or peg.2146 or peg.3772. EC 2.3.1.168
- Acetyl-CoA:D-glucosamine-1-phosphate N-acetyltransferase (rxn03638): acetyl-CoA + alpha-D-glucosamine 1-phosphate => CoA + N-acetyl-D-mannosamine 1-phosphate + H(+) [cytoplasm]. Genes: peg.3083. EC 2.3.1.157
- Acetyl-CoA:glycine C-acetyltransferase (rxn00274): acetyl-CoA + glycine <=> (2S)-2-amino-3-oxobutanoate + CoA [cytoplasm]. Genes: peg.6737. EC 2.3.1.29
- acetyl-CoA:3-methyl-2-oxobutanoate C-acetyltransferase (thioester-hydrolysing, carboxymethyl-forming) (rxn00902): acetyl-CoA + 3-methyl-2-oxobutanoate + H2O => CoA + H(+) + (2S)-2-isopropylmalate [cytoplasm]. Genes: peg.2493 or peg.5481. EC 2.3.3.13
- propanoyl-CoA:phosphate propanoyltransferase (rxn00670): propanoyl-CoA + phosphate <=> CoA + propanoyl phosphate [cytoplasm]. Genes: peg.5377. EC 2.3.1.8, 2.3.1.222
- acetyl-CoA:phosphate acetyltransferase (rxn00173): acetyl-CoA + phosphate <=> CoA + acetyl phosphate [cytoplasm]. Genes: peg.5377. EC 2.3.1.8
- Succinyl-CoA:2,3,4,5-tetrahydropyridine-2,6-dicarboxylate N-succinyltransferase (rxn03031): succinyl-CoA + (S)-2,3,4,5-tetrahydrodipicolinate + H2O <=> CoA + (S)-2-succinylamino-6-oxoheptanedioate [cytoplasm]. Genes: peg.1883. EC 2.3.1.117
- acetyl-CoA:enzyme N6-(dihydrolipoyl)lysine S-acetyltransferase (rxn01871): acetyl-CoA + (R)-dihydrolipoamide <=> CoA + (R)-S(6)-acetyldihydrolipoamide [cytoplasm]. Genes: peg.1235 or peg.7057. EC 2.3.1.12
- Decanoyl-CoA:acetyl-CoA C-acyltransferase (rxn03243): decanoyl-CoA + acetyl-CoA <=> CoA + 3-oxododecanoyl-CoA [cytoplasm]. Genes: peg.3041 or peg.5351 or peg.1291 or peg.4457 or peg.6668 or peg.6725. EC 2.3.1.16
- Succinyl-CoA:acetyl-CoA C-acyltransferase (rxn00598): acetyl-CoA + succinyl-CoA <=> 3-oxoadipyl-CoA + CoA [cytoplasm]. Genes: peg.6638 or peg.6902. EC 2.3.1.174
- Acetyl-CoA:acetyl-CoA C-acetyltransferase (rxn00178): acetoacetyl-CoA + CoA <=> 2 acetyl-CoA [cytoplasm]. Genes: peg.3041 or peg.5351 or peg.1291 or peg.4457 or peg.6638 or peg.6668 or peg.6725 or peg.6902. EC 2.3.1.9, 2.3.1.16
- acetyl-CoA:propanoyl-CoA 2-C-acetyltransferase (rxn00676): acetyl-CoA + propanoyl-CoA <=> 2-methyl-3-oxobutanoyl-CoA + CoA [cytoplasm]. Genes: peg.3041 or peg.5351 or peg.1291 or peg.4457 or peg.6668 or peg.6725. EC 2.3.1.9, 2.3.1.16
- Hexanoyl-CoA:acetyl-CoA C-acyltransferase (rxn03248): 3-oxooctanoyl-CoA + CoA <=> hexanoyl-CoA + acetyl-CoA [cytoplasm]. Genes: peg.3041 or peg.5351 or peg.1291 or peg.4457 or peg.6668 or peg.6725. EC 2.3.1.16, 2.3.1.9
- Octanoyl-CoA:acetyl-CoA C-acyltransferase (rxn02680): octanoyl-CoA + acetyl-CoA <=> 3-oxodecanoyl-CoA + CoA [cytoplasm]. Genes: peg.3041 or peg.5351 or peg.1291 or peg.4457 or peg.6668 or peg.6725. EC 2.3.1.16
- Lauroyl-CoA:acetyl-CoA C-acyltransferase (rxn06510): dodecanoyl-CoA + acetyl-CoA <=> 3-oxotetradecanoyl-CoA + CoA [cytoplasm]. Genes: peg.3041 or peg.5351 or peg.1291 or peg.4457 or peg.6668 or peg.6725. EC 2.3.1.16
- myristoyl-CoA:acetylCoA C-myristoyltransferase (rxn02804): acetyl-CoA + tetradecanoyl-CoA <=> 3-oxohexadecanoyl-CoA + CoA [cytoplasm]. Genes: peg.3041 or peg.5351 or peg.1291 or peg.4457 or peg.6668 or peg.6725. EC 2.3.1.16, 2.3.1.155, 2.3.1.9
- acetyl-CoA:oxaloacetate C-acetyltransferase (thioester-hydrolysing) (rxn00256): acetyl-CoA + oxaloacetate + H2O => citrate + CoA + H(+) [cytoplasm]. Genes: peg.2701 or peg.4343 or (peg.5780 and peg.5781). EC 2.3.3.16, 2.3.3.1
- N2-Acetyl-L-ornithine:L-glutamate N-acetyltransferase (rxn01636): N-acetyl-L-glutamate + L-ornithine <=> L-glutamate + N(2)-acetyl-L-ornithine [cytoplasm]. Genes: peg.1546. EC 2.3.1.35
- acetyl-CoA:glyoxylate C-acetyltransferase (thioester-hydrolysing, carboxymethyl-forming) (rxn00330): acetyl-CoA + glyoxylate + H2O => CoA + (S)-malate + H(+) [cytoplasm]. Genes: peg.950 or peg.6188. EC 2.3.3.9
- acetyl-CoA:L-glutamate N-acetyltransferase (rxn00192): acetyl-CoA + L-glutamate => CoA + N-acetyl-L-glutamate + H(+) [cytoplasm]. Genes: peg.1546. EC 2.3.1.1
- 6-Carboxyhexanoyl-CoA:L-alanine C-carboxyhexanoyltransferase (decarboxylating) (rxn02297): L-alanine + H(+) + 6-carboxyhexanoyl-CoA => CoA + CO2 + (8S)-8-amino-7-oxononanoate [cytoplasm]. Genes: peg.1210 or peg.5839. EC 2.3.1.47
